Polyprenyl Metabolism in Microtetraspora malaysiensis NBRC 100735
Subsystem of EMBL GEMs Microtetraspora malaysiensis NBRC 100735, a genome-scale metabolic model of Microtetraspora malaysiensis NBRC 100735. It holds 4 reactions and 1 gene.
The model file names no subsystems; reactions are grouped by the subsystem or pathway that their identifiers have in BiGG, VMH, KEGG or MetaCyc, so a group may be only a fragment of its pathway.

1. DCPDPS
   Farnesyl diphosphate + 7 Isopentenyl diphosphate → 7 Diphosphate + (E,E,E,E,E,E,E,Z,Z) Decaprenyl diphosphate  (cytosol)

2. UDPDPS2
   Isopentenyl diphosphate + (E,E,E,E,E,E,E,Z,Z) Decaprenyl diphosphate → Diphosphate + Undecaprenyl diphosphate  (cytosol)
   Genes: WP_067132495.1

3. Decaprenyl synthase, EC 2.5.1.91
   Farnesyl diphosphate + 7 Isopentenyl diphosphate → 7 Diphosphate + All trans Decaprenyl diphosphate  (cytosol)

4. Undecaprenyl-diphosphate synthase
   Isopentenyl diphosphate + All trans Decaprenyl diphosphate → Diphosphate + Undecaprenyl diphosphate  (cytosol)
   Genes: WP_067132495.1